A KEGG organism pathway
Organism: Bufo gargarizans (Asiatic toad) (Eukaryotes > Animals > Amphibians > Anura)
Derived from the reference map by orthology, which does not show that the pathway is active here.

[Reaction sequence 1 (genes listed for only part of it)]
(1) D-Glucose 1-phosphate => UDP-glucose. UTP + D-Glucose 1-phosphate <=> Diphosphate + UDP-glucose (R00289, EC 2.7.7.9). Catalysed by UTP--glucose-1-phosphate uridylyltransferase: UGP2 (122934102).
(2) UDP-glucose => Amylose. UDP-glucose + Amylose <=> UDP + Amylose (R00292, EC 2.4.1.11). Catalysed by glycogen synthase: GYS2 (122926621), 122928606; glycogenin: GYG1 (122934439), 122940723.
(3) From the substrate of step 1: D-Glucose 1-phosphate => ADP-glucose. Reaction R00948. No gene is listed for this step.
(4) ADP-glucose => Amylose. Reaction R02421. No gene is listed for this step.
(5) Amylose <=> Starch (R02110, EC 2.4.1.18). Catalysed by 1,4-alpha-glucan branching enzyme: GBE1 (122938547).

[Reaction sequence 2]
(1) Starch => D-Glucose 1-phosphate. Starch + Orthophosphate <=> Amylose + D-Glucose 1-phosphate (R02111, EC 2.4.1.1). Catalysed by glycogen phosphorylase: PYGM (122920334), PYGL (122921794), PYGB (122934307); glycogen debranching enzyme: AGL (122944260).
(2) D-Glucose 1-phosphate <=> D-Glucose 6-phosphate (R08639, EC 5.4.2.2). Catalysed by phosphoglucomutase: PGM1 (122943186).

[Further reactions]
D-Glucose => D-Glucose 6-phosphate. ATP + D-Glucose <=> ADP + D-Glucose 6-phosphate (R00299, EC 2.7.1.1, 2.7.1.2). Catalysed by hexokinase: 122927449, 122928141, HK1 (122940005), HKDC1 (122941563); glucokinase: GCK (122929466).
D-Glucose 6-phosphate => D-Glucose. D-Glucose 6-phosphate + H2O <=> D-Glucose + Orthophosphate (R00303, EC 3.1.3.9). Catalysed by glucose-6-phosphatase: G6PC3 (122940750), 122940803, 122940839, 122940890, 122940956.
alpha,alpha-Trehalose => D-Glucose. alpha,alpha-Trehalose + H2O <=> 2 D-Glucose (R00010, EC 3.2.1.28). Catalysed by alpha,alpha-trehalase: TREH (122934249).
D-Glucose 6-phosphate <=> D-Fructose 6-phosphate (R00771, EC 5.3.1.9). Catalysed by glucose-6-phosphate isomerase: GPI (122920603).
Cellobiose => D-Glucose. Cellobiose + H2O <=> 2 D-Glucose (R00306, EC 3.2.1.21). Catalysed by beta-glucosidase: 122933124; beta-glucosidase: 122926293, 122938632.
Cellodextrin => Cellobiose + D-Glucose. Cellodextrin + (n-2) H2O <=> (n-2) D-Glucose + Cellobiose (R02887, EC 3.2.1.21). Catalysed by beta-glucosidase: 122933124; beta-glucosidase: 122926293, 122938632.
Starch => D-Glucose. Starch + H2O <=> D-Glucose + Starch (R01790, EC 3.2.1.3). Catalysed by maltase-glucoamylase: SI (122934404).
Starch <=> Dextrin + Maltose (R02112, EC 3.2.1.1). Catalysed by alpha-amylase: 122943777.
Maltose => D-Glucose. Maltose + H2O <=> 2 D-Glucose (R00028, EC 3.2.1.20). Catalysed by maltase-glucoamylase: SI; lysosomal alpha-glucosidase: 122942621, 122942622.
Dextrin => D-Glucose. Dextrin + H2O <=> D-Glucose + Dextrin (R01791, EC 3.2.1.3). Catalysed by maltase-glucoamylase: SI.
Maltodextrin => Maltose. Maltodextrin + H2O <=> Maltose (R11262, EC 3.2.1.1). Catalysed by alpha-amylase: 122943777.
UDP-glucose => D-Glucose 1-phosphate. UDP-glucose + H2O <=> UMP + D-Glucose 1-phosphate (R00287, EC 3.6.1.9). Catalysed by ectonucleotide pyrophosphatase/phosphodiesterase family member 1/3: ENPP3 (122934190), ENPP1 (122935687).
Sucrose => D-Glucose + D-Fructose. Sucrose + H2O <=> D-Fructose + D-Glucose (R00801, EC 3.2.1.20). Catalysed by maltase-glucoamylase: SI; lysosomal alpha-glucosidase: 122942621, 122942622.
D-Fructose => D-Fructose 6-phosphate. ATP + D-Fructose <=> ADP + D-Fructose 6-phosphate (R00760, EC 2.7.1.1). Catalysed by hexokinase: 122927449, 122928141, HK1, HKDC1.
beta-D-Glucoside => D-Glucose. beta-D-Glucoside + H2O <=> D-Glucose + ROH (R03527, EC 3.2.1.21). Catalysed by beta-glucosidase: 122933124; beta-glucosidase: 122926293, 122938632.

[Other genes on the map]
PGM2 (122940194): phosphoglucomutase-2 [K15779; EC 5.4.2.2, 5.4.2.7]

[Compounds on the reference map, across all species]
UDP-glucose; D-Glucose; D-Fructose 6-phosphate; Sucrose; D-Glucose 6-phosphate; D-Fructose; D-Glucose 1-phosphate; Cellobiose; Maltose; Isomaltose; Starch; Dextran; GDP-glucose; ADP-glucose; CDP-glucose; beta-D-Glucose 1-phosphate; alpha,alpha'-Trehalose 6-phosphate; Amylose; Dextrin; Cellulose; beta-D-Glucoside; 1,3-beta-D-Glucan; Cyclomaltodextrin; alpha,alpha-Trehalose; alpha-D-Glucose 1,6-bisphosphate; Levanbiose; Cellodextrin; Maltodextrin; Sucrose 6'-phosphate; Maltose 6'-phosphate; (2,1-beta-D-Fructosyl)n; 6-Phospho-beta-D-glucosyl-(1,4)-D-glucose; 3-Ketosucrose; Levan; 1-alpha-D-[(1->4)-alpha-D-Glucosyl](n-1)-alpha-D-glucopyranoside; Sucrose 6-phosphate; alpha-Maltose 1-phosphate

The pathway described above: Starch and sucrose metabolism - Bufo gargarizans (Asiatic toad)
KEGG pathway bgar00500
Class: Metabolism > Carbohydrate metabolism

[Modules complete in this genome]
Glycogen degradation, glycogen => glucose-6P (M00855)
Glycogen biosynthesis, glucose-1P => glycogen/starch (M00854)

[Related pathways]
Glycolysis / Gluconeogenesis; Amino sugar and nucleotide sugar metabolism
